Peptidyl-diphthamide biosynthesis in Leucosporidium creatinivorum

Class: Protein modification. Proteins placed by automatic annotation (unreviewed entries).

Member: 2-(3-amino-3-carboxypropyl)histidine synthase (EC 2.5.1.108). Genes: BCR35DRAFT_291319 (A0A1Y2F8J1)
  L-histidyl-[translation elongation factor 2] + S-adenosyl-L-methionine = 2-[(3S)-amino-3-carboxypropyl]-L-histidyl-[translation elongation factor 2] + S-methyl-5'-thioadenosine + H(+) [RHEA:36783]
Member: diphthine methyl ester synthase (EC 2.1.1.314). Genes: BCR35DRAFT_307174 (A0A1Y2EPG9)
  2-[(3S)-amino-3-carboxypropyl]-L-histidyl-[translation elongation factor 2] + 4 S-adenosyl-L-methionine = diphthine methyl ester-[translation elongation factor 2] + 4 S-adenosyl-L-homocysteine + 3 H(+) [RHEA:42652]
Member. Genes: BCR35DRAFT_306151 (A0A1Y2EWY8)
  2 [3Fe-4S](0)-[protein] + 2 Fe(2+)-[Dph3] + NADH = 2 [4Fe-4S](1+)-[protein] + 2 [Dph3] + NAD(+) + H(+) [RHEA:71239]
  [3Fe-4S](1+)-[protein] + Fe(2+)-[Dph3] = [3Fe-4S](0)-[protein] + Fe(3+)-[Dph3] [RHEA:71235]
Other members. Genes: BCR35DRAFT_317716 (A0A1Y2FU33)
